Organism: Oryza brachyantha
Source: MapMan bin assignment (PLAZA 5.0)

Genes assigned to this bin (1):
- LOC102713590 (probable Ufm1-specific protease)

MapMan bin: Protein homeostasis > ubiquitin-proteasome system > ubiquitin-fold protein deconjugation > UFM deconjugation > UFM1-specific protease
Identifier: 19.2.3.4.1
Parent bin: Protein homeostasis > ubiquitin-proteasome system > ubiquitin-fold protein deconjugation > UFM deconjugation
